Menaquinone biosynthesis in Anaerosphaera aminiphila DSM 21120

Class: Quinol/quinone metabolism. Proteins placed by automatic annotation (unreviewed entries).

Other members. Genes: SAMN02745245_00558 (A0A1M5QA91)
